Organism: Pseudolactococcus piscium. Proteins placed by automatic annotation (unreviewed entries).

Sub-pathway: D-fructose 6-phosphate from N-acetylneuraminate
Step 5 of 5: glucosamine-6-phosphate deaminase (EC 3.5.99.6). Genes: nagB (RU86_GL001053, A0A2A5S591)
  alpha-D-glucosamine 6-phosphate + H2O = beta-D-fructose 6-phosphate + NH4(+) [RHEA:12172]

Pathway: N-acetylneuraminate degradation (amino-sugar metabolism) in Pseudolactococcus piscium.
